# Carbohydrate metabolism > nucleotide sugar biosynthesis > GDP-D-mannose biosynthesis > GDP-D-mannose pyrophosphorylase activator (KONJAC)

Organism: Lactuca sativa
Source: MapMan bin assignment (PLAZA 5.0)

Genes assigned to this bin (2):
- Lsat_1_v5_gn_4_180561
- Lsat_1_v5_gn_4_73600

Identifier: 3.13.1.2
Parent bin: Carbohydrate metabolism > nucleotide sugar biosynthesis > GDP-D-mannose biosynthesis
